# Cyanoamino acid metabolism - Pelolinea submarina
KEGG pathway psub00460
Organism: Pelolinea submarina (Prokaryotes > Bacteria > Chloroflexota > Pelolinea)
The steps and any description are KEGG's general ones. This genome's genes are matched to them by orthology.
Class: Metabolism > Metabolism of other amino acids

[Reactions]
* Dhurrin => (S)-4-Hydroxymandelonitrile. Dhurrin + H2O <=> (S)-4-Hydroxymandelonitrile + beta-D-Glucose (R10035, EC 3.2.1.21). Catalysed by beta-glucosidase: Pelsub_P1899; beta-glucosidase: Pelsub_P0517.
* Glycine <=> L-Serine. 5,10-Methylenetetrahydrofolate + Glycine + H2O <=> Tetrahydrofolate + L-Serine (R00945, EC 2.1.2.1). Catalysed by glycine hydroxymethyltransferase: Pelsub_P1624.
* Prunasin => Mandelonitrile. Prunasin + H2O <=> Mandelonitrile + D-Glucose (R02558, EC 3.2.1.21). Catalysed by beta-glucosidase: Pelsub_P1899; beta-glucosidase: Pelsub_P0517.
* Amygdalin => Prunasin. Prunasin + D-Glucose <=> Amygdalin + H2O (R02985, EC 3.2.1.21). Catalysed by beta-glucosidase: Pelsub_P1899; beta-glucosidase: Pelsub_P0517.
* Lotaustralin => (2R)-2-Hydroxy-2-methylbutanenitrile. Lotaustralin + H2O <=> (2R)-2-Hydroxy-2-methylbutanenitrile + beta-D-Glucose (R10039, EC 3.2.1.21). Catalysed by beta-glucosidase: Pelsub_P1899; beta-glucosidase: Pelsub_P0517.
* Linamarin => Acetone cyanohydrin. Linamarin + H2O <=> Acetone cyanohydrin + beta-D-Glucose (R10040, EC 3.2.1.21). Catalysed by beta-glucosidase: Pelsub_P1899; beta-glucosidase: Pelsub_P0517.
